Valine, leucine, and isoleucine metabolism in Cupriavidus necator N 1
Subsystem of EMBL GEMs Cupriavidus necator N 1, a genome-scale metabolic model of Cupriavidus necator N 1. It holds 21 reactions and 37 genes.
The model file names no subsystems; reactions are grouped by the subsystem or pathway that their identifiers have in BiGG, VMH, KEGG or MetaCyc, so a group may be only a fragment of its pathway.

- H2O + (S)-3-Hydroxyisobutyryl-CoA => CoA + H+ + 3-Hydroxy-2-methylpropanoate in the cytosol. 3-hydroxyisobutyryl-CoA hydrolase (EC 3.1.2.4), encoded by WP_013953766.1 or WP_041229068.1.
- NAD+ + 3-Hydroxy-2-methylpropanoate => H+ + NADH + (S)-Methylmalonate semialdehyde in the cytosol. 3-hydroxyisobutyrate dehydrogenase (EC 1.1.1.35), encoded by WP_013952825.1.
- H+ + 2 Pyruvate => (S)-2-Acetolactate + CO2 in the cytosol. Acetolactate synthase (EC 2.2.1.6), encoded by WP_041227980.1 or (WP_010809144.1 and WP_013956002.1).
- (R)-2,3-Dihydroxy-3-methylbutanoate + NADP+ <=> (S)-2-Acetolactate + H+ + NADPH in the cytosol. Ketol-acid reductoisomerase (2,3-dihydroxy-3-methylbutanoate) (EC 1.1.1.86), encoded by WP_013956003.1.
- O2 + 2 Isobutyryl-CoA => 2 H2O + 2 2-Methylprop-2-enoyl-CoA in the cytosol. Acyl CoA dehydrogenase  isobutyryl CoA (EC 1.3.99.2), encoded by WP_013953451.1 or WP_013954077.1.
- (R)-2,3-Dihydroxy-3-methylbutanoate => 3-Methyl-2-oxobutanoate + H2O in the cytosol. Dihydroxy-acid dehydratase (2,3-dihydroxy-3-methylbutanoate) (EC 4.2.1.9), encoded by WP_013951919.1 or WP_013952014.1 or WP_013955520.1 or WP_013957820.1 or WP_013959433.1 or WP_013959483.1.
- 3-Methyl-2-oxobutanoate + Acetyl-CoA + H2O => 3-Carboxy-3-hydroxy-4-methylpentanoate + CoA + H+ in the cytosol. 2-isopropylmalate synthase (EC 2.3.3.13), encoded by WP_013951788.1 or WP_013952107.1 or WP_013956006.1.
- 2-Isopropylmaleate + H2O <=> 3-Carboxy-3-hydroxy-4-methylpentanoate in the cytosol. 2-isopropylmalate hydratase (EC 4.2.1.33), encoded by WP_013951769.1 or WP_013953866.1 or (WP_013951769.1 and WP_013951770.1) or (WP_013953866.1 and WP_013953867.1) or (WP_013954329.1 and WP_013954330.1) or (WP_013957416.1 and WP_013957417.1).
- H2O + NAD+ + L-Valine <=> 3-Methyl-2-oxobutanoate + H+ + NADH + Ammonium in the cytosol. Valine dehydrogenase (EC 1.4.1.23, 1.4.1.9), encoded by WP_013952106.1.
- 2-Oxoglutarate + L-Valine <=> 3-Methyl-2-oxobutanoate + L-Glutamate in the cytosol. Valine transaminase (EC 2.6.1.6), encoded by WP_013952104.1 or WP_013955640.1.
- 2-Oxoglutarate + L-Isoleucine <=> (S)-3-Methyl-2-oxopentanoate + L-Glutamate in the cytosol. Isoleucine transaminase (EC 2.6.1.42), encoded by WP_013952104.1 or WP_013955640.1.
- 2-Oxoglutarate + L-Leucine <=> 4-Methyl-2-oxopentanoate + L-Glutamate in the cytosol. Leucine transaminase (EC 2.6.1.67), encoded by WP_013952104.1.
- 4-Methyl-2-oxopentanoate + L-Glutamate => 2-Oxoglutarate + L-Leucine in the cytosol. Leucine transaminase (irreversible) (EC 2.6.1.67), encoded by WP_013952715.1 or WP_013955640.1.
- H2O + L-Leucine + NAD+ <=> 4-Methyl-2-oxopentanoate + H+ + NADH + Ammonium in the cytosol. L leucine dehydrogenase (EC 1.4.1.9), encoded by WP_013952106.1.
- 3-Carboxy-2-hydroxy-4-methylpentanoate + NAD+ => 3-Carboxy-4-methyl-2-oxopentanoate + H+ + NADH in the cytosol. 3-isopropylmalate dehydrogenase (EC 1.1.1.85), encoded by WP_013957415.1 or WP_013959488.1.
- 3-Carboxy-4-methyl-2-oxopentanoate + H+ => 4-Methyl-2-oxopentanoate + CO2 in the cytosol. 2-Oxo-4-methyl-3-carboxypentanoate decarboxylation (EC 1.1.1.85), encoded by WP_013959488.1 (can also be spontaneous).
- 3-Carboxy-2-hydroxy-4-methylpentanoate <=> 2-Isopropylmaleate + H2O in the cytosol. 3-isopropylmalate dehydratase (EC 4.2.1.33), encoded by WP_013951769.1 or WP_013953866.1 or (WP_013951769.1 and WP_013951770.1) or (WP_013953866.1 and WP_013953867.1) or (WP_013954329.1 and WP_013954330.1) or (WP_013957416.1 and WP_013957417.1).
- L-Threonine => 2-Oxobutanoate + Ammonium in the cytosol. L-threonine deaminase (EC 4.3.1.19), encoded by WP_013952202.1 or WP_013955515.1 or WP_013959396.1 or WP_013959435.1 or WP_041229030.1.
- 2-Oxobutanoate + H+ + Pyruvate => (S)-2-Aceto-2-hydroxybutanoate + CO2 in the cytosol. 2-aceto-2-hydroxybutanoate synthase (EC 2.2.1.6), encoded by WP_010809144.1 and WP_013956002.1.
- (S)-2-Aceto-2-hydroxybutanoate + H+ + NADPH <=> (R)-2,3-Dihydroxy-3-methylpentanoate + NADP+ in the cytosol. Ketol-acid reductoisomerase (2-Acetolactate) (EC 1.1.1.86), encoded by WP_013956003.1.
- (R)-2,3-Dihydroxy-3-methylpentanoate => (S)-3-Methyl-2-oxopentanoate + H2O in the cytosol. Dihydroxy-acid dehydratase (2,3-dihydroxy-3-methylpentanoate) (EC 4.2.1.9), encoded by WP_013951919.1 or WP_013952014.1 or WP_013955520.1 or WP_013957820.1 or WP_013959433.1 or WP_013959483.1.

Genes: WP_013953766.1, WP_041229068.1, WP_010809144.1, WP_013956002.1, WP_041227980.1, WP_013953451.1, WP_013954077.1, WP_013951919.1, WP_013952014.1, WP_013955520.1, WP_013957820.1, WP_013959433.1, WP_013959483.1, WP_013952825.1, WP_013952104.1, WP_013955640.1, WP_013957415.1, WP_013959488.1, WP_013951769.1, WP_013953866.1, WP_013951770.1, WP_013953867.1, WP_013954329.1, WP_013954330.1, WP_013957416.1, WP_013957417.1, WP_013951788.1, WP_013952107.1, WP_013956006.1, WP_013956003.1, WP_013952715.1, WP_013952106.1, WP_013952202.1, WP_013955515.1, WP_013959396.1, WP_013959435.1, WP_041229030.1